A KEGG organism pathway
Organism: Shewanella psychrotolerans (Prokaryotes > Bacteria > other Gammaproteobacteria > Shewanella)
Derived from the reference map by orthology, which does not show that the pathway is active here.
Only part of this genome's gene assignments is listed here.

## Genes
  petA (K0I62_02825): ubiquinol-cytochrome c reductase iron-sulfur subunit [K00411; EC 7.1.1.8]
  K0I62_17135: type III PLP-dependent enzyme [K01581; EC 4.1.1.17]

This pathway is Efferocytosis - Shewanella psychrotolerans.
KEGG pathway spsj04148
Class: Cellular Processes > Transport and catabolism
